Organism: Cloacibacillus porcorum. Proteins placed by automatic annotation (unreviewed entries).

Sub-pathway: 5-aminolevulinate from L-glutamyl-tRNA(Glu)
Step 1 of 2: glutamyl-tRNA reductase (EC 1.2.1.70). Genes: hemA (BED41_15410, A0A1B2I8V5)
  (S)-4-amino-5-oxopentanoate + tRNA(Glu) + NADP(+) = L-glutamyl-tRNA(Glu) + NADPH + H(+) [RHEA:12344]
Step 2 of 2: glutamate-1-semialdehyde 2,1-aminomutase (EC 5.4.3.8). Genes: hemL (BED41_15440, A0A1B2I8U3)
  (S)-4-amino-5-oxopentanoate = 5-aminolevulinate [RHEA:14265]

Sub-pathway: coproporphyrinogen-III from 5-aminolevulinate
Step 1 of 4: porphobilinogen synthase (EC 4.2.1.24). Genes: BED41_15435 (A0A1B2I8T8)
  2 5-aminolevulinate = porphobilinogen + 2 H2O + H(+) [RHEA:24064]

Pathway: protoporphyrin-IX biosynthesis (porphyrin-containing compound metabolism) in Cloacibacillus porcorum.
